Minicystis-rosea (paromita98/RECONSTRUCTION-OF-GENOME-SCALE-METABOLIC-MODEL): phosphatidylcholine biosynthesis II
Organism: Minicystis rosea
9 reactions.

reaction | equation | compartment | EC | gene rule | PMID
rxn01380_c0: CTP:choline-phosphate cytidylyltransferase | CTP + Phosphocholine ⇌ PPi + CDPcholine | cytosol | 2.7.7.15 | - | -
rxn05971_c0: CDP-choline:1,2-diacyl-sn-glycerol cholinephosphotransferase | CDPcholine + 1,2-Diacyl-sn-glycerol → H+ + CMP + Lecithin | cytosol | 2.7.8.2, 2.7.8.16 | - | -
rxn06652_c0: CDP-choline:1-alkyl-2-acetylglycerol cholinephosphotransferase | CDPcholine + 1-Alkyl-2-acetyl-sn-glycerol ⇌ H+ + CMP + 2-Acetyl-1-alkyl-sn-glycero-3-phosphocholine | cytosol | 2.7.8.2, 2.7.8.16 | - | -
rxn07266_c0: rxn07266 | CDPcholine + 1-Alkyl-2-acylglycerol ⇌ H+ + CMP + 1-Radyl-2-acyl-sn-glycero-3-phosphocholine | cytosol | 2.7.8.2, 2.7.8.16 | - | -
rxn01885_c0: CTP:choline-phosphate cytidylyltransferase | CTP + 2-Trimethylaminoethylphosphonate ⇌ PPi + CMP-2-trimethylaminoethylphosphonate | cytosol | 2.7.7.15 | - | -
rxn06812_c0: CMP-N-trimethyl-2-aminoethylphosphonate:1,2-diacylglycerol cholinephosphotransferase | CMP-2-trimethylaminoethylphosphonate + 1,2-Diacyl-sn-glycerol ⇌ H+ + CMP + Diacylglyceryl-2-trimethylaminoethylphosphonate | cytosol | 2.7.8.2, 2.7.8.16 | - | -
rxn01478_c0: S-Adenosyl-L-methionine:ethanolamine-phosphate N-methyltransferase | S-Adenosyl-L-methionine + Phosphoethanolamine ⇌ H+ + S-Adenosyl-homocysteine + N-Methylethanolamine phosphate | cytosol | 2.1.1.103 | - | -
rxn04682_c0: S-Adenosyl-L-methionine:phosphodimethylethanolamine N-methyltransferase | H+ + S-Adenosyl-homocysteine + Phosphocholine → S-Adenosyl-L-methionine + Phosphodimethylethanolamine | cytosol | 2.1.1.103 | - | -
rxn04681_c0: S-Adenosyl-L-methionine:methylethanolamine phosphate N-methyltransferase | S-Adenosyl-L-methionine + N-Methylethanolamine phosphate → H+ + S-Adenosyl-homocysteine + Phosphodimethylethanolamine | cytosol | 2.1.1.103 | - | -